A KEGG organism pathway
Organism: Candidatus Protofrankia datiscae (Prokaryotes > Bacteria > Actinomycetota > Protofrankia)
The steps and any description are KEGG's general ones. This genome's genes are matched to them by orthology.

Reactions:
* UDP-N-acetyl-alpha-D-glucosamine => UDP-N-acetyl-3-(1-carboxyvinyl)-D-glucosamine. Phosphoenolpyruvate + UDP-N-acetyl-alpha-D-glucosamine <=> UDP-N-acetyl-3-(1-carboxyvinyl)-D-glucosamine + Orthophosphate (R00660, EC 2.5.1.7). Catalysed by UDP-N-acetylglucosamine 1-carboxyvinyltransferase: FsymDg_3840.
* UDP-N-acetylmuramate => UDP-N-acetylmuramoyl-L-alanine. ATP + UDP-N-acetylmuramate + L-Alanine <=> ADP + Orthophosphate + UDP-N-acetylmuramoyl-L-alanine (R03193, EC 6.3.2.8). Catalysed by UDP-N-acetylmuramate--alanine ligase: FsymDg_3101, FsymDg_3102.
* UDP-N-acetylmuramoyl-L-alanyl-gamma-D-glutamyl-L-lysine + D-Alanyl-D-alanine => UDPMurNAc(oyl-L-Ala-D-gamma-Glu-L-Lys-D-Ala-D-Ala). ATP + UDP-N-acetylmuramoyl-L-alanyl-gamma-D-glutamyl-L-lysine + D-Alanyl-D-alanine <=> ADP + Orthophosphate + UDPMurNAc(oyl-L-Ala-D-gamma-Glu-L-Lys-D-Ala-D-Ala) (R04573, EC 6.3.2.10). Catalysed by UDP-N-acetylmuramoyl-tripeptide--D-alanyl-D-alanine ligase: FsymDg_3115.
* UDPMurNAc(oyl-L-Ala-D-gamma-Glu-L-Lys-D-Ala-D-Ala) + di-trans,poly-cis-Undecaprenyl phosphate => MurAc(oyl-L-Ala-D-gamma-Glu-L-Lys-D-Ala-D-Ala)-diphospho-undecaprenol. UDPMurNAc(oyl-L-Ala-D-gamma-Glu-L-Lys-D-Ala-D-Ala) + di-trans,poly-cis-Undecaprenyl phosphate <=> UMP + MurAc(oyl-L-Ala-D-gamma-Glu-L-Lys-D-Ala-D-Ala)-diphospho-undecaprenol (R05629, EC 2.7.8.13). Catalysed by phospho-N-acetylmuramoyl-pentapeptide-transferase: FsymDg_3114.
* MurAc(oyl-L-Ala-D-gamma-Glu-L-Lys-D-Ala-D-Ala)-diphospho-undecaprenol => Undecaprenyl-diphospho-N-acetylmuramoyl-(N-acetylglucosamine)-L-alanyl-gamma-D-glutamyl-L-lysyl-D-alanyl-D-alanine. MurAc(oyl-L-Ala-D-gamma-Glu-L-Lys-D-Ala-D-Ala)-diphospho-undecaprenol + UDP-N-acetyl-alpha-D-glucosamine <=> Undecaprenyl-diphospho-N-acetylmuramoyl-(N-acetylglucosamine)-L-alanyl-gamma-D-glutamyl-L-lysyl-D-alanyl-D-alanine + UDP (R05662, EC 2.4.1.227). Catalysed by UDP-N-acetylglucosamine--N-acetylmuramyl-(pentapeptide) pyrophosphoryl-undecaprenol N-acetylglucosamine transferase: FsymDg_3103.
* Undecaprenyl-diphospho-N-acetylmuramoyl-(N-acetylglucosamine)-L-alanyl-gamma-D-glutamyl-L-lysyl-D-alanyl-D-alanine => Undecaprenyl-diphospho-N-acetylmuramoyl-(N-acetylglucosamine)-L-alanyl-D-isoglutaminyl-L-lysyl-D-alanyl-D-alanine. ATP + Undecaprenyl-diphospho-N-acetylmuramoyl-(N-acetylglucosamine)-L-alanyl-gamma-D-glutamyl-L-lysyl-D-alanyl-D-alanine + Ammonia <=> ADP + Orthophosphate + Undecaprenyl-diphospho-N-acetylmuramoyl-(N-acetylglucosamine)-L-alanyl-D-isoglutaminyl-L-lysyl-D-alanyl-D-alanine (R05030, EC 6.3.5.13). Catalysed by lipid II isoglutaminyl synthase (glutamine-hydrolysing): FsymDg_4351; lipid II isoglutaminyl synthase (glutamine-hydrolysing): FsymDg_4352.
* UDP-N-acetylmuramoyl-L-alanyl-D-glutamate => UDP-N-acetylmuramoyl-L-alanyl-gamma-D-glutamyl-meso-2,6-diaminopimelate. ATP + UDP-N-acetylmuramoyl-L-alanyl-D-glutamate + meso-2,6-Diaminoheptanedioate <=> ADP + Orthophosphate + UDP-N-acetylmuramoyl-L-alanyl-gamma-D-glutamyl-meso-2,6-diaminopimelate (R02788, EC 6.3.2.13). Catalysed by UDP-N-acetylmuramoyl-L-alanyl-D-glutamate--2,6-diaminopimelate ligase: FsymDg_3116.
* UDP-N-acetylmuramoyl-L-alanyl-gamma-D-glutamyl-meso-2,6-diaminopimelate + D-Alanyl-D-alanine => UDP-N-acetylmuramoyl-L-alanyl-D-glutamyl-6-carboxy-L-lysyl-D-alanyl-D-alanine. ATP + UDP-N-acetylmuramoyl-L-alanyl-gamma-D-glutamyl-meso-2,6-diaminopimelate + D-Alanyl-D-alanine <=> ADP + Orthophosphate + UDP-N-acetylmuramoyl-L-alanyl-D-glutamyl-6-carboxy-L-lysyl-D-alanyl-D-alanine (R04617, EC 6.3.2.10). Catalysed by UDP-N-acetylmuramoyl-tripeptide--D-alanyl-D-alanine ligase: FsymDg_3115.
* UDP-N-acetylmuramoyl-L-alanyl-D-glutamyl-6-carboxy-L-lysyl-D-alanyl-D-alanine + di-trans,poly-cis-Undecaprenyl phosphate => Undecaprenyl-diphospho-N-acetylmuramoyl-L-alanyl-D-glutamyl-meso-2,6-diaminopimeloyl-D-alanyl-D-alanine. UDP-N-acetylmuramoyl-L-alanyl-D-glutamyl-6-carboxy-L-lysyl-D-alanyl-D-alanine + di-trans,poly-cis-Undecaprenyl phosphate <=> UMP + Undecaprenyl-diphospho-N-acetylmuramoyl-L-alanyl-D-glutamyl-meso-2,6-diaminopimeloyl-D-alanyl-D-alanine (R05630, EC 2.7.8.13). Catalysed by phospho-N-acetylmuramoyl-pentapeptide-transferase: FsymDg_3114.
* Undecaprenyl-diphospho-N-acetylmuramoyl-L-alanyl-D-glutamyl-meso-2,6-diaminopimeloyl-D-alanyl-D-alanine => Undecaprenyl-diphospho-N-acetylmuramoyl-(N-acetylglucosamine)-L-alanyl-D-glutamyl-meso-2,6-diaminopimeloyl-D-alanyl-D-alanine. Undecaprenyl-diphospho-N-acetylmuramoyl-L-alanyl-D-glutamyl-meso-2,6-diaminopimeloyl-D-alanyl-D-alanine + UDP-N-acetyl-alpha-D-glucosamine <=> Undecaprenyl-diphospho-N-acetylmuramoyl-(N-acetylglucosamine)-L-alanyl-D-glutamyl-meso-2,6-diaminopimeloyl-D-alanyl-D-alanine + UDP (R05032, EC 2.4.1.227). Catalysed by UDP-N-acetylglucosamine--N-acetylmuramyl-(pentapeptide) pyrophosphoryl-undecaprenol N-acetylglucosamine transferase: FsymDg_3103.
* UDP-N-acetylmuramoyl-L-alanine => UDP-N-acetyl-alpha-D-muramoyl-L-alanyl-L-glutamate. ATP + UDP-N-acetylmuramoyl-L-alanine + L-Glutamate <=> ADP + Orthophosphate + UDP-N-acetyl-alpha-D-muramoyl-L-alanyl-L-glutamate (R12272, EC 6.3.2.53). Catalysed by UDP-N-acetylmuramoyl-L-alanine---L-glutamate ligase: FsymDg_3110.
* UDP-N-acetyl-alpha-D-muramoyl-L-alanyl-L-glutamate => UDP-N-acetylmuramoyl-L-alanyl-D-glutamate. ATP + UDP-N-acetyl-alpha-D-muramoyl-L-alanyl-L-glutamate + H2O <=> AMP + Diphosphate + UDP-N-acetylmuramoyl-L-alanyl-D-glutamate (R12271, EC 5.1.1.23). Catalysed by UDP-N-acetyl-alpha-D-muramoyl-L-alanyl-L-glutamate epimerase: FsymDg_3109.
* D-Alanine <=> D-Alanyl-D-alanine. ATP + 2 D-Alanine <=> ADP + Orthophosphate + D-Alanyl-D-alanine (R01150, EC 6.3.2.4). Catalysed by D-alanine-D-alanine ligase: FsymDg_3700.
* trans,trans-Farnesyl diphosphate => di-trans,poly-cis-Undecaprenyl diphosphate. trans,trans-Farnesyl diphosphate + 8 Isopentenyl diphosphate <=> di-trans,poly-cis-Undecaprenyl diphosphate + 8 Diphosphate (R06447, EC 2.5.1.31). Catalysed by undecaprenyl diphosphate synthase: FsymDg_1630.
* di-trans,poly-cis-Undecaprenyl diphosphate => di-trans,poly-cis-Undecaprenyl phosphate. di-trans,poly-cis-Undecaprenyl diphosphate + H2O <=> di-trans,poly-cis-Undecaprenyl phosphate + Orthophosphate (R05627, EC 3.6.1.27). Catalysed by undecaprenyl-diphosphatase: FsymDg_1567, FsymDg_2269.

Other genes on the map:
* FsymDg_0175: cell cycle protein [K03588; EC 2.4.99.28]
* FsymDg_3105: cell division protein FtsW [K03588; EC 2.4.99.28]
* FsymDg_1528: rod shape-determining protein RodA [K05837; EC 2.4.99.28]
* FsymDg_1527: penicillin-binding protein 2 [K05515; EC 3.4.16.4]
* FsymDg_3117: Peptidoglycan glycosyltransferase [K03587; EC 3.4.16.4]
* FsymDg_0176: penicillin-binding protein transpeptidase [K05364]
* FsymDg_0677: D-alanyl-D-alanine carboxypeptidase/D-alanyl-D-alanine-endopeptidase [K07259; EC 3.4.16.4, 3.4.21.-]

This pathway is Peptidoglycan biosynthesis - Candidatus Protofrankia datiscae.
KEGG pathway fsy00550
Class: Metabolism > Glycan biosynthesis and metabolism
